# ATP-sensitive inward rectifier potassium channel (IKATP)

Organism: Bos taurus

## Transport
Potassium: Cardiomyocyte, Cytosol => Extracellular Space; transporter in Cardiomyocyte, Cell Membrane

## Subunits
Multidrug resistance-associated protein 1 (ABCC1, UniProt Q8HXQ5). Mediates export of organic anions and drugs from the cytoplasm. Mediates ATP-dependent transport of glutathione and glutathione conjugates, leukotriene C4, estradiol-17-beta-o-glucuronide, methotrexate, antiviral drugs and other xenobiotics. Confers resistance to anticancer drugs. May protect milk against xenobiotics. Hydrolyzes ATP with low efficiency (By similarity).
G protein-activated inward rectifier potassium channel 4 (KCNJ5, UniProt F1MYR9). This potassium channel is controlled by G proteins. Inward rectifier potassium channels are characterized by a greater tendency to allow potassium to flow into the cell rather than out of it. Their voltage dependence is regulated by the concentration of extracellular potassium; as external potassium is raised, the voltage range of the channel opening shifts to more positive voltages. The inward rectification is mainly due to the blockage of outward current by internal magnesium. This receptor plays a crucial role in regulating the heartbeat.Can be blocked by external barium.
ATP-sensitive inward rectifier potassium channel 12 (KCNJ12, UniProt Q4TZY1). Inward rectifying potassium channel that is activated by phosphatidylinositol 4,5-bisphosphate and that probably participates in controlling the resting membrane potential in electrically excitable cells. Probably participates in establishing action potential waveform and excitability of neuronal and muscle tissues. Inward rectifier potassium channels are characterized by a greater tendency to allow potassium to flow into the cell rather than out of it. Their voltage dependence is regulated by the concentration of extracellular potassium; as external potassium is raised, the voltage range of the channel opening shifts to more positive voltages. The inward rectification is mainly due to the blockage of outward current by internal magnesium (By similarity).